S-adenosyl-L-methionine biosynthesis in Halopseudomonas salegens

Class: Amino-acid biosynthesis. Proteins placed by automatic annotation (unreviewed entries).

Sub-pathway: S-adenosyl-L-methionine from L-methionine
Step 1 of 1: methionine adenosyltransferase (EC 2.5.1.6). Genes: metK (SAMN05216210_0088, A0A1H2DXV1)
  L-methionine + ATP + H2O = S-adenosyl-L-methionine + phosphate + diphosphate [RHEA:21080]
